One subsystem of Path2Models BMID000000141383, a genome-scale metabolic model of Chlamydophila abortus (strain S26/3): 49 reactions and 40 genes.
The model assigns no subsystems; reactions are grouped by the KEGG pathway of their KEGG reaction, so a group may be only a fragment of its pathway. Arrows are two-way because the pipeline did not curate directions.

reaction | equation | compartment | EC | gene rule | PMID
ATP:UMP phosphotransferase | UDP + ADP ⇌ ATP + UMP(2-) | intracellular | 2.7.4.14, 2.7.4.22, 2.7.4.25, 2.7.4.4 | CAB045 or CAB171 or MetaCyc_GJB0_50_MONOMER or MetaCyc_GJB0_184_MONOMER | -
Uridine 5'-monophosphate phosphohydrolase | H2O + UMP(2-) ⇌ uridine + phosphate | intracellular | 3.1.3.1, 3.1.3.2, 3.1.3.25, 3.1.3.31, 3.1.3.5, 3.1.4.16 | CAB506 | -
Cytidine aminohydrolase | H(+) + H2O + cytidine ⇌ NH4(+) + uridine | intracellular | 3.5.4.5 | MetaCyc_GJB0_749_MONOMER | -
CTP aminohydrolase | H(+) + H2O + CTP(3-) ⇌ UTP (3-) + NH4(+) | intracellular | 3.5.4.13 | CAB391 | -
UTP:ammonia ligase (ADP-forming) | 2 H(+) + CTP(3-) + ADP + phosphate ⇌ UTP (3-) + NH4(+) + ATP | intracellular | 6.3.4.2 | CAB570 | -
dCTP aminohydrolase | H(+) + H2O + dCTP(3-) ⇌ NH4(+) + dUTP(3-) | intracellular | 3.5.4.13, 3.5.4.14 | CAB391 or MetaCyc_GJB0_403_MONOMER | -
dUTP nucleotidohydrolase | H2O + dUTP(3-) ⇌ H(+) + diphosphate(3-) + dUMP | intracellular | 3.6.1.19, 3.6.1.23 | CAB338A or CAB952 or MetaCyc_GJB0_346_MONOMER | -
ATP:dUMP phosphotransferase | dUDP + ADP ⇌ dUMP + ATP | intracellular | 2.7.4.14, 2.7.4.22, 2.7.4.25, 2.7.4.4, 2.7.4.9, 2.7.4.- | CAB495 | -
dCMP aminohydrolase | H(+) + H2O + dCMP(2-) ⇌ NH4(+) + dUMP | intracellular | 3.5.4.12, 3.5.4.14 | MetaCyc_GJB0_749_MONOMER | -
5,10-Methylenetetrahydrofolate:dUMP C-methyltransferase | (6R)-5,10-methylenetetrahydrofolate + dUMP ⇌ dTMP + dihydrofolate(2-) | intracellular | 2.1.1.45 | MetaCyc_GJB0_990_MONOMER | -
ATP:dTMP phosphotransferase | dTDP + ADP ⇌ dTMP + ATP | intracellular | 2.7.4.12, 2.7.4.9 | CAB495 or MetaCyc_GJB0_507_MONOMER | -
Thymidylate 5'-phosphohydrolase | H2O + dTMP ⇌ thymidine + phosphate | intracellular | 3.1.3.35, 3.1.3.5 | CAB506 | -
ATP:thymidine 5'-phosphotransferase | H(+) + dTMP + ADP ⇌ ATP + thymidine | intracellular | 2.7.1.21 | - | -
thymidine:phosphate deoxy-alpha-D-ribosyltransferase | thymidine + phosphate ⇌ thymine + 2-deoxy-alpha-D-ribose 1-phosphate(2-) | intracellular | 2.4.2.2, 2.4.2.4 | - | -
Cytosine aminohydrolase | H(+) + H2O + cytosine ⇌ NH4(+) + uracil | intracellular | 3.5.4.1 | - | -
uracil hydro-lyase (adding D-ribose 5-phosphate;pseudouridine-5'-phosphate-forming) | H2O + pseudouridine 5'-phosphate(2-) ⇌ uracil + D-ribose 5-phosphate | intracellular | 3.2.-.-, 4.2.1.70 | MetaCyc_GJB0_390_MONOMER or MetaCyc_GJB0_462_MONOMER | -
Uridine:phosphate alpha-D-ribosyltransferase | uridine + phosphate ⇌ uracil + alpha-D-ribose 1-phosphate(2-) | intracellular | 2.4.2.2, 2.4.2.3 | - | -
UMP:diphosphate phospho-alpha-D-ribosyltransferase | uracil + 5-phosphoribosyl diphosphate ⇌ diphosphate(3-) + UMP(2-) | intracellular | 2.4.2.9 | - | -
Orotidine-5'-phosphate:diphosphate phospho-alpha-D-ribosyl-transferase | orotate + 5-phosphoribosyl diphosphate ⇌ diphosphate(3-) + orotidine 5'-phosphate(3-) | intracellular | 2.4.2.10 | CAB131 or MetaCyc_GJB0_140_MONOMER | -
orotidine-5'-phosphate carboxy-lyase (UMP-forming) | H(+) + orotidine 5'-phosphate(3-) ⇌ CO(2) + UMP(2-) | intracellular | 4.1.1.23 | MetaCyc_GJB0_140_MONOMER | -
Uridine triphosphate pyrophosphohydrolase | H(+) + diphosphate(3-) + UMP(2-) ⇌ UTP (3-) + H2O | intracellular | 3.1.3.31, 3.1.4.1, 3.6.1.19, 3.6.1.23, 3.6.1.8, 3.6.1.9 | CAB952 | -
UTP:RNA uridylyltransferase | diphosphate(3-) + A 3'-phosphopolynucleotide ⇌ UTP (3-) + A 3'-phosphopolynucleotide | intracellular | 2.7.7.48, 2.7.7.52, 2.7.7.6 | CAB113 or CAB660 or CAB661 | -
polyribonucleotide:phosphate uridylyltransferase | UDP + A 3'-phosphopolynucleotide ⇌ A 3'-phosphopolynucleotide + phosphate | intracellular | 2.7.7.8 | CAB730 | -
CTP:RNA cytidylyltransferase (DNA-directed) | A 3'-phosphopolynucleotide + CTP(3-) ⇌ diphosphate(3-) + A 3'-phosphopolynucleotide | intracellular | 2.7.7.48, 2.7.7.6 | CAB113 or CAB660 or CAB661 | -
polyribonucleotide:phosphate cytidylyltransferase | CDP + A 3'-phosphopolynucleotide ⇌ A 3'-phosphopolynucleotide + phosphate | intracellular | 2.7.7.8 | CAB730 | -
Deoxycytidine triphosphate:DNA deoxynucleotidyltransferase (DNA-directed) | diphosphate(3-) + DNA ⇌ dCTP(3-) + DNA | intracellular | 2.7.7.7 | CAB075 or CAB085 or CAB127 or CAB327 or CAB371 or CAB399 or CAB431 or CAB496 | -
ATP:dCDP phosphotransferase | H(+) + ATP + dCDP ⇌ dCTP(3-) + ADP | intracellular | 2.7.4.6 | CAB120 or MetaCyc_GJB0_128_MONOMER | -
deoxythymidine triphosphate:DNA deoxynucleotidyltransferase (DNA-directed) | diphosphate(3-) + DNA ⇌ dTTP(3-) + DNA | intracellular | 2.7.7.7 | CAB075 or CAB085 or CAB127 or CAB327 or CAB371 or CAB399 or CAB431 or CAB496 | -
ATP:dTDP phosphotransferase | H(+) + dTDP + ATP ⇌ dTTP(3-) + ADP | intracellular | 2.7.4.6 | CAB120 or MetaCyc_GJB0_128_MONOMER | -
ATP:UDP phosphotransferase | H(+) + UDP + ATP ⇌ UTP (3-) + ADP | intracellular | 2.7.4.6 | CAB120 or MetaCyc_GJB0_128_MONOMER | -
UTP:L-glutamine amido-ligase (ADP-forming) | 2 H(+) + CTP(3-) + ADP + L-glutamate + phosphate ⇌ UTP (3-) + H2O + ATP + L-glutamine zwitterion | intracellular | 6.3.4.2 | CAB570 or MetaCyc_GJB0_584_MONOMER | -
hydrogen-carbonate:L-glutamine amido-ligase (ADP-forming, carbamate-phosphorylating) | H2O + 2 ATP + L-glutamine zwitterion + bicarbonate ⇌ 2 H(+) + carbamoyl phosphate(2-) + 2 ADP + L-glutamate + phosphate | intracellular | 6.3.5.5 | - | -
carbamoyl-phosphate:L-aspartate carbamoyltransferase | H(+) + N-carbamoyl-L-aspartate(2-) + phosphate ⇌ carbamoyl phosphate(2-) + L-aspartate(1-) | intracellular | 2.1.3.2 | - | -
GTP:uridine 5'-phosphotransferase | H(+) + uridine + GTP ⇌ H(+) + GDP(2-) + UMP(2-) | intracellular | 2.7.1.48 | - | -
GTP:cytidine 5'-phosphotransferase | H(+) + cytidine + GTP ⇌ H(+) + GDP(2-) + CMP | intracellular | 2.7.1.-, 2.7.1.48 | - | -
ATP:uridine 5'-phosphotransferase | H(+) + ADP + UMP(2-) ⇌ uridine + ATP | intracellular | 2.7.1.48 | - | -
ATP:dUDP phosphotransferase | H(+) + ATP + dUDP ⇌ dUTP(3-) + ADP | intracellular | 2.7.4.6 | CAB120 | -
ATP:CDP phosphotransferase | H(+) + CDP + ATP ⇌ CTP(3-) + ADP | intracellular | 2.7.4.3, 2.7.4.6 | CAB120 or MetaCyc_GJB0_128_MONOMER | -
ATP:CMP phosphotransferase | CDP + ADP ⇌ ATP + CMP | intracellular | 2.7.4.14, 2.7.4.25, 2.7.4.3 | CAB171 or MetaCyc_GJB0_184_MONOMER | -
Cytidine-5'-monophosphate phosphohydrolase | H2O + CMP ⇌ cytidine + phosphate | intracellular | 3.1.3.1, 3.1.3.2, 3.1.3.5 | CAB506 | -
ATP:cytidine 5'-phosphotransferase | H(+) + CMP + ADP ⇌ ATP + cytidine | intracellular | 2.7.1.-, 2.7.1.48, 2.7.1.76 | - | -
ATP:pseudouridine 5'-phosphotransferase | H(+) + pseudouridine 5'-phosphate(2-) + ADP ⇌ ATP + pseudouridine | intracellular | 2.7.1.83 | - | -
(S)-dihydroorotate amidohydrolase | H2O + (S)-dihydroorotate ⇌ H(+) + N-carbamoyl-L-aspartate(2-) | intracellular | 3.5.2.3 | - | -
2'-Deoxyuridine 5'-diphosphate:oxidized-thioredoxin 2'-oxidoreductase | thioredoxin + UDP ⇌ thioredoxin disulfide + H2O + dUDP | intracellular | 1.17.4.1 | CAB744 or CAB745 or MetaCyc_GJB0_767_MONOMER or MetaCyc_GJB0_768_MONOMER | -
NADPH:oxidized-thioredoxin oxidoreductase | H(+) + thioredoxin disulfide + NADPH ⇌ thioredoxin + NADP(+) | intracellular | 1.6.4.5, 1.8.1.9 | CAB454 or MetaCyc_GJB0_467_MONOMER | -
2'-Deoxycytidine diphosphate:oxidized-thioredoxin 2'-oxidoreductase | thioredoxin + CDP ⇌ thioredoxin disulfide + H2O + dCDP | intracellular | 1.17.4.1 | CAB744 or CAB745 | -
ATP:dCMP phosphotransferase | dCDP + ADP ⇌ dCMP(2-) + ATP | intracellular | 2.7.4.14, 2.7.4.25, 2.7.4.- | CAB171 or MetaCyc_GJB0_184_MONOMER | -
2'-Deoxycytidine 5'-monophosphate phosphohydrolase | H2O + dCMP(2-) ⇌ 2'-deoxycytidine + phosphate | intracellular | 3.1.3.-, 3.1.3.5 | CAB506 | -
dCDP nucleotidohydrolase | H2O + dCDP ⇌ H(+) + dCMP(2-) + phosphate | intracellular | 3.6.1.12, 3.6.1.15, 3.6.1.19, 3.6.1.6, 3.6.1.9 | CAB171 | -

Subsystem: Pyrimidine metabolism